# Integrin signaling - Cebidichthys violaceus (monkeyface prickleback)
KEGG pathway cve04518
Organism: Cebidichthys violaceus (monkeyface prickleback) (Eukaryotes > Animals > Fishes > other Teleostei)
Genes are placed on KEGG's reference pathway by orthology. The organism may not use every step.

[Interactions and regulation (reference wiring, genes placed by orthology)]
- lamc3 group (lamc3, lama2, lama1, lama5, lama4, lamb2, lamb2l, lamc1, lamc2, 137881552 [LAMB4], 137866257 [LAMA3_5], 137888237 [LAMB2]) activates the complex of itgb1a/137890618 [ITGB1] + 137884038 [ITGA3].
- vcam1b activates the complex of itga9 + itgb1a/137890618 [ITGB1].
- fn1b/137866018 [FN1] activates the complex of itgb1a/137890618 [ITGB1] + itga5/137873585 [ITGA5].
- fn1b/137866018 [FN1] activates the complex of itgav + itgb1a/137890618 [ITGB1].
- col1a2 group (col1a2, col1a1a, col2a1b, col4a2, col4a1, col4a4, col4a6, col4a5, col4a3, col6a1, col6a4a, col6a3, col6a2, col9a2, col9a1b, col9a1a, col9a3, col9a1c, 137886982 [COL2A], 137892581 [COL4A], 137892772 [COL4A], 137866995 [COL6A], 137880234 [COL6A], 137883632 [COL6A]) activates the complex of itgb1a/137890618 [ITGB1] + itga1.
- lamc3 group activates the complex of itgb1a/137890618 [ITGB1] + itga1.
- col1a2 group activates the complex of itga2.2 + itgb1a/137890618 [ITGB1].
- lamc3 group activates the complex of itga2.2 + itgb1a/137890618 [ITGB1].
- chad activates the complex of itga2.2 + itgb1a/137890618 [ITGB1].
- 137880930 [RELN] activates the complex of itgb1a/137890618 [ITGB1] + 137884038 [ITGA3].
- thbs4a group (thbs4a, thbs4b, thbs2a, thbs3a, comp, thbs1b, 137892029 [THBS2S], 137880414 [THBS1]) activates the complex of itgb1a/137890618 [ITGB1] + 137884038 [ITGA3].
- lamc3 group activates itgb1a/137890618 [ITGB1].
- tncb group (tncb, tnca, tnxba, tnr, tnn, 137892000 [TN]) activates the complex of itga9 + itgb1a/137890618 [ITGB1].
- vcam1b activates the complex of itgb1a/137890618 [ITGB1] + itga4.
- 137883577 [C3] activates itgb2.
- fga/fgb/fgg activates itgb2.
- fn1b/137866018 [FN1] activates the complex of itga8 + itgb1a/137890618 [ITGB1].
- vtna/vtnb activates the complex of itga8 + itgb1a/137890618 [ITGB1].
- tncb group activates the complex of itga8 + itgb1a/137890618 [ITGB1].
- fbn1 activates the complex of itgb1a/137890618 [ITGB1] + itga5/137873585 [ITGA5].
- thbs4a group activates the complex of itgb1a/137890618 [ITGB1] + itga5/137873585 [ITGA5].
- vtna/vtnb activates the complex of itgav + itgb1a/137890618 [ITGB1].
- vtna/vtnb activates the complex of itgav + itgb3a.
- fn1b/137866018 [FN1] activates the complex of itgav + itgb3a.
- vwf activates the complex of itgav + itgb3a.
- col1a2 group activates the complex of itga10 + itgb1a/137890618 [ITGB1].
- col1a2 group activates the complex of itga11b/137882146 [ITGA11] + itgb1a/137890618 [ITGB1].
- lamc3 group activates the complex of itgb1a/137890618 [ITGB1] + itga7.
- fn1b/137866018 [FN1] activates itga4.
- fn1b/137866018 [FN1] activates the complex of itgb1a/137890618 [ITGB1] + itga4.
- thbs4a group activates the complex of itgb1a/137890618 [ITGB1] + itga4.
- vcam1b activates itga4.
- 137883577 [C3] activates itgb2.
- fga/fgb/fgg activates itgb2.
- vcam1b activates itgb2.
- fga/fgb/fgg activates itgb2.
- The complex of npnta/137874412 [NPNT] + frem1b group (frem1b, frem2b, frem1a, frem2a) + fras1 activates the complex of itga8 + itgb1a/137890618 [ITGB1].
- fn1b/137866018 [FN1] activates itgb3a.
- vwf activates itgb3a.
- thbs4a group activates itgb3a.
- fga/fgb/fgg activates itgb3a.
- thbs4a group activates the complex of itgav + itgb3a.
- vtna/vtnb activates the complex of itgav + itgb5.
- fga/fgb/fgg activates the complex of itgav + itgb3a.
- tgfb1a activates the complex of itgav + itgb5.
- fn1b/137866018 [FN1] activates itgb2.
- vtna/vtnb activates itgb3a.
- fn1b/137866018 [FN1] activates the complex of itgb6 + itgav.
- tncb group activates the complex of itgb6 + itgav.
- fn1b/137866018 [FN1] activates the complex of itgb8 + itgav.
- tgfb1a activates the complex of itgb6 + itgav.
- tgfb1a activates the complex of itgb8 + itgav.
- chad group (lamc3, chad, col1a2, col1a1a, col2a1b, col4a2, col4a1, col4a4, col4a6, col4a5, col4a3, col6a1, col6a4a, col6a3, col6a2, col9a2, col9a1b, col9a1a, col9a3, col9a1c, thbs4a, thbs4b, thbs2a, thbs3a, comp, frem1b, frem2b, frem1a, frem2a, fbn1, fga, fgb, fgg, fn1b, npnta, lama2, lama1, tncb, tnca, tnxba, tnr, tnn, lama5, lama4, lamb2, lamb2l, lamc1, lamc2, tgfb1a, thbs1b, vcam1b, vtna, vtnb, vwf, fras1, 137886982 [COL2A], 137892581 [COL4A], 137892772 [COL4A], 137866995 [COL6A], 137880234 [COL6A], 137883632 [COL6A], 137892029 [THBS2S], 137881552 [LAMB4], 137866018 [FN1], 137874412 [NPNT], 137892000 [TN], 137866257 [LAMA3_5], 137888237 [LAMB2], 137880930 [RELN], 137880414 [THBS1], 137883577 [C3], si:dkey-30c15.12, 137885941 [CDH1]) activates the complex of itgb1a group (itgb1a, itgb2, itgb3a, itgb5, itgb6, itgb8, 137890618 [ITGB1]) + itga11b group (itga11b, itga1, itga2.2, itga4, itga5, itga7, itga9, zmp:0000001082, itgav, itga10, itga8, 137882146 [ITGA11], 137884038 [ITGA3], 137873585 [ITGA5]).
- The complex of itgb1a group + itga11b group activates flna/flnba, tln1/tln2b/tln2a, pxnb/137879567 [PXN], actn4/actn1, fermt2/fermt1/fermt3b, the complex of parvaa/parvb/parvg + ilk/137875754 [ILK], ptk2aa/137891186 [PTK2] and src/137873950 [SRC].
- pxnb/137879567 [PXN] activates actb2/actb1/137866809 [ACTB_G1].
- tln1/tln2b/tln2a activates actb2/actb1/137866809 [ACTB_G1].
- flna/flnba activates actb2/actb1/137866809 [ACTB_G1].
- The complex of parvaa/parvb/parvg + ilk/137875754 [ILK] activates actb2/actb1/137866809 [ACTB_G1] and arhgef6.
- arhgef6 activates rac2/137878778 [RAC1].
- rac2/137878778 [RAC1] indirectly activates actb2/actb1/137866809 [ACTB_G1].
- actn4/actn1 activates actb2/actb1/137866809 [ACTB_G1].
- src/137873950 [SRC] activates pik3r1 group (pik3r1, pik3cb, pik3cd, zgc:158659, 137883569 [PIK3CA_B_D], 137892494 [PIK3CA_B_D]).
- pik3r1 group indirectly activates akt2 group (akt2, akt3a, akt1, akt3b, 137880096 [AKT]).
- akt2 group activates mtor by phosphorylation.
- ptk2aa/137891186 [PTK2] activates pik3r1 group.
- ilk/137875754 [ILK] inhibits gsk3ba by phosphorylation.
- ilk/137875754 [ILK] activates akt2 group by phosphorylation.
- gsk3ba inhibits ctnnb1/137866520 [CTNNB1] by phosphorylation.
- ctnnb1/137866520 [CTNNB1] indirectly activates ccnd1 group (ccnd1, ccndx, ccnd2a, ccnd3, 137881152 [CCND1], 137877417 [CCND2]).
- vegfc group (vegfc, vegfd, hgfa, hgfb, igf1, igf3, pdgfab, pgfb, pdgfd, pdgfc, vegfab, vegfba, 137878990 [VEGFC_D], 137866661 [PDGFA], 137878087 [PDGFB], 137870836 [PGF], 137891585 [VEGFA]) activates egfra group (egfra, kdrl, flt1, igf1ra, kdr, met, pdgfra, pdgfrb, 137892150 [EGFR], 137892156 [EGFR], 137887826 [IGF1R], 137871490 [PDGFRB]).

[Genes]
- pik3cb (137869206): (RefSeq) phosphatidylinositol 4,5-bisphosphate 3-kinase catalytic subunit beta isoform [K00922; EC 2.7.1.153]
- zgc:158659 (137874357): (RefSeq) phosphatidylinositol 4,5-bisphosphate 3-kinase catalytic subunit alpha isoform isoform X1 [K00922; EC 2.7.1.153]
- 137883569: phosphatidylinositol 4,5-bisphosphate 3-kinase catalytic subunit alpha isoform-like [K00922; EC 2.7.1.153]
- pik3cd (137889180): (RefSeq) phosphatidylinositol 4,5-bisphosphate 3-kinase catalytic subunit delta isoform [K00922; EC 2.7.1.153]
- 137892494: phosphatidylinositol 4,5-bisphosphate 3-kinase catalytic subunit alpha isoform [K00922; EC 2.7.1.153]
- 137866520: catenin beta 1 [K02105]
- ctnnb1 (137891610): catenin beta 1 [K02105]
- pik3r1 (137869261): phosphatidylinositol 3-kinase regulatory subunit alpha isoform X1 [K02649]
- gsk3ba (137868243): (RefSeq) glycogen synthase kinase-3 beta isoform X1 [K03083; EC 2.7.11.26]
- vwf (137880950): von Willebrand factor [K03900]
- fga (137874405): fibrinogen alpha chain [K03903]
- fgb (137874416): fibrinogen beta chain [K03904]
- fgg (137884932): fibrinogen gamma chain [K03905]
- 137883577: complement C3-like [K03990]
- 137866661: platelet-derived growth factor subunit A [K04359]
- pdgfab (137878319): platelet-derived growth factor subunit A [K04359]
- 137892150: melanoma receptor tyrosine-protein kinase-like [K04361; EC 2.7.10.1]
- 137892156: melanoma receptor tyrosine-protein kinase isoform X1 [K04361; EC 2.7.10.1]
- egfra (137892441): (RefSeq) epidermal growth factor receptor [K04361; EC 2.7.10.1]
- pdgfra (137883736): (RefSeq) LOW QUALITY PROTEIN: platelet-derived growth factor receptor alpha [K04363; EC 2.7.10.1]
- 137878778: Ras-related C3 botulinum toxin substrate 1 [K04392]
- flna (137889042): filamin-A [K04437]
- akt2 (137870139): (RefSeq) RAC-beta serine\/threonine-protein kinase [K04456; EC 2.7.11.1]
- akt3a (137878988): (RefSeq) RAC-gamma serine\/threonine-protein kinase [K04456; EC 2.7.11.1]
- 137880096: RAC-beta serine\/threonine-protein kinase-like [K04456; EC 2.7.11.1]
- akt1 (137880241): (RefSeq) RAC-alpha serine\/threonine-protein kinase [K04456; EC 2.7.11.1]
- akt3b (137885083): (RefSeq) LOW QUALITY PROTEIN: RAC-gamma serine\/threonine-protein kinase [K04456; EC 2.7.11.1]
- ccnd1 (137872467): G1/S-specific cyclin-D1 [K04503]
- 137881152: G1/S-specific cyclin-D1 [K04503]
- thbs4a (137866870): thrombospondin 2/3/4/5 [K04659]
- thbs4b (137869356): thrombospondin 2/3/4/5 [K04659]
- thbs2a (137882115): thrombospondin 2/3/4/5 [K04659]
- thbs3a (137887057): thrombospondin 2/3/4/5 [K04659]
- comp (137890717): thrombospondin 2/3/4/5 [K04659]
- 137892029: thrombospondin 2/3/4/5 [K04659]
- igf1ra (137881047): (RefSeq) insulin-like growth factor 1a receptor isoform X1 [K05087; EC 2.7.10.1]
- 137887826: LOW QUALITY PROTEIN: insulin-like growth factor 1 receptor [K05087; EC 2.7.10.1]
- 137871490: platelet-derived growth factor receptor beta-like isoform X1 [K05089; EC 2.7.10.1]
- pdgfrb (137875447): (RefSeq) platelet-derived growth factor receptor beta [K05089; EC 2.7.10.1]
- kdrl (137875616): (RefSeq) vascular endothelial growth factor receptor kdr-like [K05096; EC 2.7.10.1]
- flt1 (137888815): (RefSeq) vascular endothelial growth factor receptor 1 [K05096; EC 2.7.10.1]
- kdr (137883693): (RefSeq) vascular endothelial growth factor receptor 2 isoform X1 [K05098; EC 2.7.10.1]
- met (137868031): (RefSeq) hepatocyte growth factor receptor [K05099; EC 2.7.10.1]
- vegfab (137871175): vascular endothelial growth factor A [K05448]
- vegfba (137875587): vascular endothelial growth factor A [K05448]
- 137891585: vascular endothelial growth factor A [K05448]
- 137878990: vascular endothelial growth factor C/D [K05449]
- vegfc (137885433): vascular endothelial growth factor C/D [K05449]
- vegfd (137887904): vascular endothelial growth factor C/D [K05449]
- pdgfd (137871710): platelet derived growth factor C/D [K05450]
- pdgfc (137875725): platelet derived growth factor C/D [K05450]
- igf1 (137877359): insulin-like growth factor 1 [K05459]
- igf3 (137889386): insulin-like growth factor 1 [K05459]
- hgfa (137877060): hepatocyte growth factor [K05460]
- hgfb (137881580): hepatocyte growth factor [K05460]
- lamc1 (137884324): laminin, gamma 1 [K05635]
- lama2 (137871393): laminin, alpha 1/2 [K05637]
- lama1 (137892144): laminin, alpha 1/2 [K05637]
- si:dkey-30c15.12 (137880816): cadherin 1, type 1, E-cadherin [K05689]
- 137885941: cadherin 1, type 1, E-cadherin [K05689]
- 137866809: actin, cytoplasmic [K05692]
- actb2 (137878229): actin, cytoplasmic 2 [K05692]
- actb1 (137892363): actin, cytoplasmic 1 [K05692]
- actn4 (137869464): actinin alpha 1/4 [K05699]
- actn1 (137880444): actinin alpha 1/4 [K05699]
- 137873950: proto-oncogene tyrosine-protein kinase Src-like isoform X1 [K05704; EC 2.7.10.2]
- src (137889054): (RefSeq) LOW QUALITY PROTEIN: proto-oncogene tyrosine-protein kinase Src [K05704; EC 2.7.10.2]
- 137866018: fibronectin 1 [K05717]
- fn1b (137887698): fibronectin 1 [K05717]
- zmp:0000001082 (137866385): integrin alpha L [K05718]
- itgb1a (137871730): integrin beta 1 [K05719]
- 137890618: integrin beta 1 [K05719]
- ptk2aa (137890206): (RefSeq) protein tyrosine kinase 2aa isoform X1 [K05725; EC 2.7.10.2]
- 137891186: focal adhesion kinase 1-like isoform X1 [K05725; EC 2.7.10.2]
- arhgef6 (137875626): Rho guanine nucleotide exchange factor 6 [K05729]
- pxnb (137866970): paxillin [K05760]
- 137879567: paxillin [K05760]
- col1a2 (137872695): collagen type I alpha [K06236]
- col1a1a (137888223): collagen type I alpha [K06236]
- col4a2 (137868259): collagen type IV alpha [K06237]
- col4a1 (137868260): collagen type IV alpha [K06237]
- col4a4 (137868269): collagen type IV alpha [K06237]
- col4a6 (137870695): collagen type IV alpha [K06237]
- col4a5 (137870696): collagen type IV alpha [K06237]
- col4a3 (137888112): collagen type IV alpha [K06237]
- 137892581: collagen type IV alpha [K06237]
- 137892772: collagen type IV alpha [K06237]
- col6a1 (137865973): collagen type VI alpha [K06238]
- 137866995: collagen type VI alpha [K06238]
- col6a4a (137873385): collagen type VI alpha [K06238]
- 137880234: collagen type VI alpha [K06238]
- col6a3 (137883610): collagen type VI alpha [K06238]
- 137883632: collagen type VI alpha [K06238]
- col6a2 (137892499): collagen type VI alpha [K06238]
- 137866257: laminin, alpha 3/5 [K06240]
- lama5 (137889698): laminin, alpha 3/5 [K06240]
- lama4 (137871021): laminin, alpha 4 [K06241]
- 137888237: laminin, beta 2 [K06243]
- lamb2 (137889007): laminin, beta 2 [K06243]
- lamb2l (137889173): laminin, beta 2 [K06243]
- 137881552: laminin, beta 4 [K06245]
- lamc2 (137884329): laminin, gamma 2 [K06246]
- lamc3 (137869310): laminin, gamma 3 [K06247]
- chad (137891914): chondroadherin [K06248]
- 137880930: reelin [K06249; EC 3.4.21.-]
- vtna (137872051): vitronectin [K06251]
- vtnb (137876499): vitronectin [K06251]
- tncb (137866952): tenascin [K06252]
- tnca (137869260): tenascin [K06252]
- tnxba (137891344): tenascin [K06252]
- 137892000: tenascin [K06252]
- tnr (137892868): tenascin [K06252]
- tnn (137892893): tenascin [K06252]
- tln1 (137872255): talin [K06271]
- tln2b (137880991): talin [K06271]
- tln2a (137887315): talin [K06271]
- 137875754: integrin-linked protein kinase [K06272; EC 2.7.11.1]
- ilk (137876397): (RefSeq) integrin-linked protein kinase [K06272; EC 2.7.11.1]
- parvaa (137881146): parvin [K06275]
- parvb (137881595): parvin [K06275]
- parvg (137881655): parvin [K06275]
- itgb2 (137883603): integrin beta 2 [K06464]
- itga1 (137869365): integrin alpha 1 [K06480]
- itga2.2 (137867094): integrin alpha 2 [K06481]
- 137884038: integrin alpha 3 [K06482]
- itga4 (137891842): integrin alpha 4 [K06483]
- 137873585: integrin alpha 5 [K06484]
- itga5 (137889392): integrin alpha 5 [K06484]
- itgav (137889719): integrin alpha V [K06487]
- itgb3a (137878236): integrin beta 3 [K06493]
- vcam1b (137883760): vascular cell adhesion molecule 1 [K06527]
- itga7 (137873869): integrin alpha 7 [K06583]
- itga8 (137891413): integrin alpha 8 [K06584]
- itga9 (137882400): integrin alpha 9 [K06585]
- itga10 (137891479): integrin alpha 10 [K06586]
- itga11b (137881240): integrin alpha 11 [K06587]
- 137882146: integrin alpha 11 [K06587]
- itgb5 (137890096): integrin beta 5 [K06588]
- itgb6 (137887760): integrin beta 6 [K06589]
- itgb8 (137866552): integrin beta 8 [K06591]
- 137874412: nephronectin [K06824]
- npnta (137885077): nephronectin [K06824]
- fbn1 (137888783): fibrillin 1 [K06825]
- mtor (137868483): (RefSeq) serine\/threonine-protein kinase mTOR [K07203; EC 2.7.11.1]
- rac2 (137871566): Ras-related C3 botulinum toxin substrate 2 [K07860]
- col9a2 (137872648): collagen type IX alpha [K08131]
- col9a1b (137877781): collagen type IX alpha [K08131]
- col9a1a (137885305): collagen type IX alpha [K08131]
- col9a3 (137886957): collagen type IX alpha [K08131]
- col9a1c (137888033): collagen type IX alpha [K08131]
- ccndx (137874286): G1/S-specific cyclin-D2 [K10151]
- 137877417: G1/S-specific cyclin-D2 [K10151]
- ccnd2a (137880867): G1/S-specific cyclin-D2 [K10151]
- ccnd3 (137874077): G1/S-specific cyclin-D3 [K10152]
- tgfb1a (137874610): transforming growth factor beta-1 [K13375]
- thbs1b (137870916): thrombospondin 1 [K16857]
- 137880414: thrombospondin 1 [K16857]
- pgfb (137869534): placenta growth factor [K16859]
- 137870836: placenta growth factor [K16859]
- fermt1 (137871258): kindlin 1 [K17082]
- fermt2 (137877782): kindlin 2 [K17083]
- fermt3b (137875575): kindlin 3 [K17084]
- 137878087: platelet-derived growth factor subunit B [K17386]
- col2a1b (137873873): collagen type II alpha [K19719]
- 137886982: collagen type II alpha [K19719]
- fras1 (137879970): extracelluar matrix protein FRAS1 [K23379]
- frem1b (137870485): FRAS1-related extracelluar matrix protein 1/2 [K23380]
- frem2b (137871034): FRAS1-related extracelluar matrix protein 1/2 [K23380]
- frem1a (137874784): FRAS1-related extracelluar matrix protein 1/2 [K23380]
- frem2a (137876422): FRAS1-related extracelluar matrix protein 1/2 [K23380]
- flnba (137867987): filamin-B [K27392]
